Folate biosynthesis in Microcella alkaliphila JAM-AC0309

Genome GCF_002355395.1 (Actinomycetota); 7 of 9 orthologous groups present.

- FolE, GTP cyclohydrolase I (COG0302; EC 3.5.4.16): CPY97_RS13090 (WP_096423205.1, 194 aa)
  GTP + H2O = 7,8-dihydroneopterin 3'-triphosphate + formate + H(+)
- NIF3, GTP cyclohydrolase II (COG0327; EC 3.5.4.16): CPY97_RS07765 (WP_096421624.1, 280 aa)
  GTP + H2O = 7,8-dihydroneopterin 3'-triphosphate + formate + H(+)
- FolB, Dihydroneopterin aldolase (COG1539; EC 4.1.2.25): CPY97_RS13080 (WP_231923963.1, 299 aa)
  7,8-dihydroneopterin = 6-hydroxymethyl-7,8-dihydropterin + glycolaldehyde
- FolK, 7,8-dihydro-6-hydroxymethylpterin-pyrophosphokinase (COG0801; EC 2.7.6.3): CPY97_RS13080 (WP_231923963.1, 299 aa)
  6-hydroxymethyl-7,8-dihydropterin + ATP = (7,8-dihydropterin-6-yl)methyl diphosphate + AMP + H(+)
- FolP, Dihydropteroate synthase (COG0294; EC 2.5.1.15): CPY97_RS13085 (WP_231923964.1, 280 aa)
  (7,8-dihydropterin-6-yl)methyl diphosphate + 4-aminobenzoate = 7,8-dihydropteroate + diphosphate
- FolC, Folylpolyglutamate synthase/Dihydrofolate synthase (COG0285; EC 6.3.2.12;EC 6.3.2.17): CPY97_RS10065 (WP_096422383.1, 452 aa)
  7,8-dihydropteroate + L-glutamate + ATP = 7,8-dihydrofolate + ADP + phosphate + H(+); (6S)-5,6,7,8-tetrahydrofolyl-(gamma-L-Glu)(n) + L-glutamate + ATP = (6S)-5,6,7,8-tetrahydrofolyl-(gamma-L-Glu)(n+1) + ADP + phosphate + H(+)
- FolA, Dihydrofolate reductase (COG0262; EC 1.5.1.3): CPY97_RS03455 (WP_096420804.1, 189 aa)
  (6S)-5,6,7,8-tetrahydrofolate + NADP(+) = 7,8-dihydrofolate + NADPH + H(+)
Not found in this genome: FolE2 (COG1469), PhoA (COG1785)
